MapMan bin: Secondary metabolism > terpenoids > isoprenyl diphosphate biosynthesis > geranyl diphosphate synthase complex
Species: Actinidia chinensis
Database: MapMan bin assignment (PLAZA 5.0)
Identifier: 9.1.3.1
Parent bin: Secondary metabolism > terpenoids > isoprenyl diphosphate biosynthesis
Child terms with annotated genes: Secondary metabolism > terpenoids > isoprenyl diphosphate biosynthesis > geranyl diphosphate synthase complex > catalytic subunit LSU/IDS11 (1); Secondary metabolism > terpenoids > isoprenyl diphosphate biosynthesis > geranyl diphosphate synthase complex > regulatory subunit SSU/IDS12 (2)

Secondary metabolism > terpenoids > isoprenyl diphosphate biosynthesis > geranyl diphosphate synthase complex > catalytic subunit LSU/IDS11 (1):
- Actinidia36541

Secondary metabolism > terpenoids > isoprenyl diphosphate biosynthesis > geranyl diphosphate synthase complex > regulatory subunit SSU/IDS12 (2):
Actinidia18028, Actinidia20540
